Organism: Physcomitrium patens
Source: MapMan bin assignment (PLAZA 5.0)

Genes assigned to this bin (4):
Pp3c3_25300, Pp3c1_28790, LOC112287604, LOC112289408

MapMan bin: Protein biosynthesis > translation elongation > eEF1 aminoacyl-tRNA binding factor activity > eEF1B eEF1A-GDP-recycling complex > component eEF1B-beta/-delta
Identifier: 17.5.1.2.1
Parent bin: Protein biosynthesis > translation elongation > eEF1 aminoacyl-tRNA binding factor activity > eEF1B eEF1A-GDP-recycling complex
